Association of TriC/CCT with target proteins during biosynthesis

Organism: Canis familiaris
Source: Reactome R-CFA-390471

Inferred computationally, by protein orthology, from the curated human pathway; names of forms and residue numbers follow that pathway's proteins.

Parent pathway: Chaperonin-mediated protein folding

PMID: 19011634

Steps:

Reaction 1: Association of CCT/TriC with sphingosine kinase 1
CCT/TRiC:ADP + SPHK1 => CCT/TRiC:ADP:Sphingosine kinase 1
Compartment: cytosol
Where:
  CCT/TRiC:ADP = complex of CCT5, TCP1, CCT2, CCT8, LOC119876513, CCT3, CCT4, CCT6, 8 ADP
  CCT6 = any of CCT6A, CCT6B
  CCT/TRiC:ADP:Sphingosine kinase 1 = complex of CCT/TRiC:ADP, SPHK1
PMID: 18775504

Genes (10): CCT2, CCT3, CCT4, CCT5, CCT6A, CCT6B, CCT8, LOC119876513, SPHK1, TCP1